A KEGG organism pathway
Organism: Microbispora hainanensis (Prokaryotes > Bacteria > Actinomycetota > Microbispora)
Genes are placed on KEGG's reference pathway by orthology. The organism may not use every step.

[Genes]
* secD (OHB01_35115): protein translocase subunit SecD [K03072]
* secD (OHB01_28270): protein translocase subunit SecD [K12257]
* secF (OHB01_35110): protein translocase subunit SecF [K03074]
* secE (OHB01_15895): preprotein translocase subunit SecE [K03073]
* secG (OHB01_34725): preprotein translocase subunit SecG [K03075]
* secY (OHB01_16075): preprotein translocase subunit SecY [K03076]
* yajC (OHB01_35120): preprotein translocase subunit YajC [K03210]
* yidC (OHB01_09925): membrane protein insertase YidC [K03217]
* yidC (OHB01_11225): membrane protein insertase YidC [K03217]
* secA2 (OHB01_01940): accessory Sec system translocase SecA2 [K03070; EC 7.4.2.8]
* secA (OHB01_17700): preprotein translocase subunit SecA [K03070; EC 7.4.2.8]
* ftsY (OHB01_02565): signal recognition particle-docking protein FtsY [K03110]
* ffh (OHB01_20520): signal recognition particle protein [K03106; EC 3.6.5.4]
* tatA (OHB01_07430): Sec-independent protein translocase subunit TatA [K03116]
* tatA (OHB01_33720): Sec-independent protein translocase subunit TatA [K03116]
* OHB01_04435: sec-independent translocase [K03117]
* tatC (OHB01_33715): twin-arginine translocase subunit TatC [K03118]

This pathway is Bacterial secretion system - Microbispora hainanensis.
KEGG pathway mhai03070
Class: Environmental Information Processing > Membrane transport
